Organism: Physcomitrium patens
Source: MapMan bin assignment (MapMan store resource 542)

Genes assigned to this bin (2):
- pp3c12_3720v3.1
- pp3c17_1780v3.1

MapMan bin: RNA biosynthesis > transcriptional regulation > GRF-GIF transcription factor complex > component GRF
Identifier: 15.5.50.1
Parent bin: RNA biosynthesis > transcriptional regulation > GRF-GIF transcription factor complex
